Glyoxylate cycle in Cryobacterium cryoconiti

Class: Carbohydrate metabolism. Proteins placed by automatic annotation (unreviewed entries).

Sub-pathway: (S)-malate from isocitrate
Step 2 of 2: malate synthase (EC 2.3.3.9). Genes: aceB (E3T49_09715, A0A4Y8JUU3), glcB (E3T49_00315, A0A4Y8K079)
  glyoxylate + acetyl-CoA + H2O = (S)-malate + CoA + H(+) [RHEA:18181]
